palmitate biosynthesis III

Organism: Elaeis guineensis
Source: OilpalmCyc enzyme list, placed on PMN pathways by enzyme name (computationally predicted pathway/genome database)

Reaction steps:
1. an acetoacetyl-[acp] + NADPH + H+ => a (3R)-3-hydroxybutanoyl-[acp] + NADP+ (EC 1.1.1.100; RXN-9514)
   no enzyme is linked to this step in the database
2. a (3R)-3-hydroxybutanoyl-[acp] => H2O + a (2E)-but-2-enoyl-[acp] (EC 4.2.1.59; 4.2.1.58-RXN)
   no enzyme is linked to this step in the database
3. a (2E)-but-2-enoyl-[acp] + NADPH + H+ => a butanoyl-[acp] + NADP+ (EC 1.3.1.39, 1.3.1.10; RXN-9515)
   no enzyme is linked to this step in the database
4. a butanoyl-[acp] + a malonyl-[acp] + H+ => a 3-oxohexanoyl-[acp] + CO2 + a soluble [acyl-carrier protein] (EC 2.3.1.179, 2.3.1.41; RXN-9516)
   no enzyme is linked to this step in the database
5. a 3-oxohexanoyl-[acp] + NADPH + H+ => a (3R)-3-hydroxyhexanoyl-[acp] + NADP+ (EC 1.1.1.100; RXN-9518)
   no enzyme is linked to this step in the database
6. a (3R)-3-hydroxyhexanoyl-[acp] => a (2E)-hex-2-enoyl-[acp] + H2O (EC 4.2.1.59; RXN-9520)
   no enzyme is linked to this step in the database
7. a (2E)-hex-2-enoyl-[acp] + NADPH + H+ => a hexanoyl-[acp] + NADP+ (EC 1.3.1.39, 1.3.1.10; RXN-9521)
   no enzyme is linked to this step in the database
8. a hexanoyl-[acp] + a malonyl-[acp] + H+ => a 3-oxooctanoyl-[acp] + CO2 + a soluble [acyl-carrier protein] (EC 2.3.1.179, 2.3.1.41; RXN-9523)
   no enzyme is linked to this step in the database
9. a 3-oxooctanoyl-[acp] + NADPH + H+ => a (3R)-3-hydroxyoctanoyl-[acp] + NADP+ (EC 1.1.1.100; RXN-9524)
   no enzyme is linked to this step in the database
10. a (3R)-3-hydroxyoctanoyl-[acp] => a (2E)-oct-2-enoyl-[acp] + H2O (EC 4.2.1.59; 4.2.1.59-RXN)
   no enzyme is linked to this step in the database
11. a (2E)-oct-2-enoyl-[acp] + NADPH + H+ => an octanoyl-[acp] + NADP+ (EC 1.3.1.39, 1.3.1.10; RXN-9526)
   no enzyme is linked to this step in the database
12. an octanoyl-[acp] + a malonyl-[acp] + H+ => a 3-oxodecanoyl-[acp] + CO2 + a soluble [acyl-carrier protein] (EC 2.3.1.179, 2.3.1.41; RXN-9527)
   no enzyme is linked to this step in the database
13. a 3-oxodecanoyl-[acp] + NADPH + H+ => a (3R)-3-hydroxydecanoyl-[acp] + NADP+ (EC 1.1.1.100; RXN-9528)
   no enzyme is linked to this step in the database
14. a (3R)-3-hydroxydecanoyl-[acp] => a (2E)-dec-2-enoyl-[acp] + H2O (EC 4.2.1.59; RXN-9655)
   no enzyme is linked to this step in the database
15. a (2E)-dec-2-enoyl-[acp] + NADPH + H+ => a decanoyl-[acp] + NADP+ (EC 1.3.1.104, 1.3.1.10, 1.3.1.39; RXN-9530)
   no enzyme is linked to this step in the database
16. a decanoyl-[acp] + a malonyl-[acp] + H+ => a 3-oxododecanoyl-[acp] + CO2 + a soluble [acyl-carrier protein] (EC 2.3.1.179, 2.3.1.41; RXN-9531)
   no enzyme is linked to this step in the database
17. a 3-oxododecanoyl-[acp] + NADPH + H+ => a (3R)-3-hydroxydodecanoyl-[acp] + NADP+ (EC 1.1.1.100; RXN-9532)
   no enzyme is linked to this step in the database
18. a (3R)-3-hydroxydodecanoyl-[acp] => a (2E)-dodec-2-enoyl-[acp] + H2O (EC 4.2.1.59; RXN-9533)
   no enzyme is linked to this step in the database
19. a (2E)-dodec-2-enoyl-[acp] + NADPH + H+ => a dodecanoyl-[acp] + NADP+ (EC 1.3.1.104, 1.3.1.10, 1.3.1.39; RXN-9534)
   no enzyme is linked to this step in the database
20. a dodecanoyl-[acp] + a malonyl-[acp] + H+ => a 3-oxotetradecanoyl-[acp] + CO2 + a soluble [acyl-carrier protein] (EC 2.3.1.41, 2.3.1.179; RXN-9535)
   no enzyme is linked to this step in the database
21. a 3-oxotetradecanoyl-[acp] + NADPH + H+ => a (3R)-3-hydroxytetradecanoyl-[acp] + NADP+ (EC 1.1.1.100; RXN-9536)
   no enzyme is linked to this step in the database
22. a (3R)-3-hydroxytetradecanoyl-[acp] => a (2E)-tetradec-2-enoyl-[acp] + H2O (EC 4.2.1.59; RXN-9537)
   no enzyme is linked to this step in the database
23. a (2E)-tetradec-2-enoyl-[acp] + NADPH + H+ => a myristoyl-[acp] + NADP+ (EC 1.3.1.104, 1.3.1.10, 1.3.1.39; RXN-9538)
   no enzyme is linked to this step in the database
24. a myristoyl-[acp] + a malonyl-[acp] + H+ => a 3-oxohexadecanoyl-[acp] + CO2 + a soluble [acyl-carrier protein] (EC 2.3.1.179, 2.3.1.41; RXN-9539)
   no enzyme is linked to this step in the database
25. a 3-oxohexadecanoyl-[acp] + NADPH + H+ => a (3R)-3-hydroxyhexadecanoyl-[acp] + NADP+ (EC 1.1.1.100; RXN-9540)
   no enzyme is linked to this step in the database
26. a (3R)-3-hydroxyhexadecanoyl-[acp] => H2O + a (2E)-hexadec-2-enoyl-[acp] (EC 4.2.1.59; 4.2.1.61-RXN)
   no enzyme is linked to this step in the database
27. a (2E)-hexadec-2-enoyl-[acp] + NADPH + H+ => a palmitoyl-[acp] + NADP+ (EC 1.3.1.104, 1.3.1.10, 1.3.1.39; RXN-9542)
   no enzyme is linked to this step in the database
28. a palmitoyl-[acp] + H2O => palmitate + a soluble [acyl-carrier protein] + H+ (EC 3.1.2.14; RXN-9549)
   no enzyme is linked to this step in the database
29. palmitate + coenzyme A + ATP => palmitoyl-CoA + diphosphate + AMP (EC 6.2.1.3; RXN-9623)
   enzyme: palmitate-CoA ligase, encoded by p5.00_sc06230_p0001, p5.00_sc00050_p0047, p5.00_sc00126_p0029, p5.00_sc00007_p0229, p5.00_sc00009_p0224, p5.00_sc00012_p0166, p5.00_sc00018_p0100, p5.00_sc00001_p0305, p5.00_sc00271_p0014, p5.00_sc00283_p0010, p5.00_sc00283_p0011, p5.00_sc00364_p0009, p5.00_sc01482_p0002

Genes (13): p5.00_sc06230_p0001, p5.00_sc00050_p0047, p5.00_sc00126_p0029, p5.00_sc00007_p0229, p5.00_sc00009_p0224, p5.00_sc00012_p0166, p5.00_sc00018_p0100, p5.00_sc00001_p0305, p5.00_sc00271_p0014, p5.00_sc00283_p0010, p5.00_sc00283_p0011, p5.00_sc00364_p0009, p5.00_sc01482_p0002

Identifier: PWY-8279
Pathway class: Palmitate Biosynthesis
Linked pathways: an acetoacetyl-[acp] -> fatty acid biosynthesis initiation I
Evidence in the reference record: computational
